Triacylglycerol biosynthesis in Corallococcus llansteffanensis

Class: Glycerolipid metabolism. Proteins placed by automatic annotation (unreviewed entries).

Member: diacylglycerol O-acyltransferase (EC 2.3.1.20). Genes: D7V93_31905 (A0A3A8P4I9)
  an acyl-CoA + a 1,2-diacyl-sn-glycerol = a triacyl-sn-glycerol + CoA [RHEA:10868]
